ZNF571: predicted functional interactions
Reactome functional interaction network. Organism: Homo sapiens.

- ZNF571 has a predicted functional interaction (classifier score) with SCRT1 (0.89), SNAI3 (0.89), VEZF1 (0.89), YY2 (0.89), ZBTB48 (0.89), ZFP14 (0.90), ZFP30 (0.90), ZFP37 (0.89), ZIM3 (0.89), ZKSCAN7 (0.89), ZNF100 (0.89), ZNF12 (0.89), ZNF138 (0.88), ZNF141 (0.90), ZNF142 (0.89), ZNF181 (0.89), ZNF182 (0.90), ZNF189 (0.89), ZNF2 (0.89), ZNF221 (0.89), ZNF222 (0.89), ZNF224 (0.89), ZNF225 (0.90), ZNF226 (0.89), ZNF227 (0.89), ZNF239 (0.89), ZNF248 (0.92), ZNF260 (0.89), ZNF264 (0.89), ZNF267 (0.89), ZNF275 (0.89), ZNF28 (0.89), ZNF285 (0.89), ZNF287 (0.89), ZNF311 (0.89), ZNF319 (0.89), ZNF322 (0.89), ZNF333 (0.89), ZNF33B (0.89), ZNF345 (0.91), ZNF347 (0.89), ZNF354C (0.89), ZNF382 (0.89), ZNF383 (0.91), ZNF396 (0.89), ZNF397 (0.89), ZNF416 (0.89), ZNF420 (0.89), ZNF43 (0.89), ZNF432 (0.89), ZNF433 (0.88), ZNF44 (0.88), ZNF441 (0.89), ZNF442 (0.89), ZNF443 (0.89), ZNF449 (0.89), ZNF461 (0.92), ZNF48 (0.89), ZNF485 (0.89), ZNF486 (0.89), ZNF490 (0.89), ZNF491 (0.89), ZNF493 (0.90), ZNF497 (0.89), ZNF506 (0.91), ZNF510 (0.89), ZNF514 (0.89), ZNF517 (0.89), ZNF527 (0.89), ZNF529 (0.92), ZNF534 (0.89), ZNF546 (0.91), ZNF547 (0.88), ZNF554 (0.89), ZNF557 (0.89), ZNF558 (0.89), ZNF563 (0.88), ZNF566 (0.92), ZNF567 (0.91), ZNF568 (0.88), ZNF57 (0.89), ZNF570 (0.93), ZNF573 (0.91), ZNF575 (0.89), ZNF577 (0.89), ZNF584 (0.89), ZNF585A (0.91), ZNF585B (0.88), ZNF596 (0.89), ZNF605 (0.89), ZNF606 (0.88), ZNF607 (0.88), ZNF613 (0.89), ZNF615 (0.91), ZNF620 (0.89), ZNF621 (0.89), ZNF630 (0.88), ZNF653 (0.89), ZNF664 (0.89), ZNF669 (0.89), ZNF676 (0.89), ZNF683 (0.89), ZNF696 (0.89), ZNF700 (0.89), ZNF701 (0.89), ZNF708 (0.89), ZNF709 (0.88), ZNF713 (0.89), ZNF721 (0.89), ZNF726 (0.89), ZNF74 (0.89), ZNF75A (0.89), ZNF780B (0.90), ZNF786 (0.89), ZNF790 (0.92), ZNF791 (0.89), ZNF793 (0.91), ZNF799 (0.88), ZNF800 (0.89), ZNF808 (0.89), ZNF823 (0.89), ZNF84 (0.92), ZNF841 (0.89), ZNF875 (0.89), ZNF90 (0.89), ZNF92 (0.89), ZSCAN20 (0.89), ZSCAN25 (0.89), ZSCAN26 (0.91), ZSCAN29 (0.89), ZSCAN4 (0.89), ZSCAN9 (0.92).